Glycine and Serine Metabolism in Sphingobium xenophagum NBRC 107872
Subsystem of EMBL GEMs Sphingobium xenophagum NBRC 107872, a genome-scale metabolic model of Sphingobium xenophagum NBRC 107872. It holds 6 reactions and 9 genes.
The model file names no subsystems; reactions are grouped by the subsystem or pathway that their identifiers have in BiGG, VMH, KEGG or MetaCyc, so a group may be only a fragment of its pathway.

1. Phosphoglycerate dehydrogenase, EC 1.1.1.95
   3-Phospho-D-glycerate + NAD+ -> 3-Phosphohydroxypyruvate + H+ + NADH  (cytosol)
   Genes: serA or WP_019052819.1

2. Phosphoserine transaminase, EC 2.6.1.52
   3-Phosphohydroxypyruvate + L-Glutamate -> 2-Oxoglutarate + O-Phospho-L-serine  (cytosol)
   Genes: WP_019051964.1

3. Phosphoserine phosphatase (L-serine), EC 3.1.3.3
   H2O + O-Phospho-L-serine -> Phosphate + L-Serine  (cytosol)
   Genes: WP_019052550.1

4. Glycine hydroxymethyltransferase, reversible, EC 2.1.2.1
   L-Serine + 5,6,7,8-Tetrahydrofolate <-> Glycine + H2O + 5,10-Methylenetetrahydrofolate  (cytosol)
   Genes: WP_019052530.1 or WP_026149433.1

5. Glycine C-acetyltransferase, EC 2.3.1.37
   Acetyl-CoA + Glycine <-> L-2-Amino-3-oxobutanoate + CoA  (cytosol)

6. L-serine deaminase, EC 4.3.1.19
   L-Serine -> Ammonium + Pyruvate  (cytosol)
   Genes: CJD35_RS11800 or WP_019051801.1 or WP_019052000.1

Genes: WP_019052530.1, WP_026149433.1, serA, WP_019052819.1, WP_019051964.1, WP_019052550.1, CJD35_RS11800, WP_019051801.1, WP_019052000.1